# Valine, leucine and isoleucine degradation - Streptococcus pluranimalium
KEGG pathway splr00280
Organism: Streptococcus pluranimalium (Prokaryotes > Bacteria > Bacilli > Streptococcus)
The steps and any description are KEGG's general ones. This genome's genes are matched to them by orthology.
Class: Metabolism > Amino acid metabolism

Reactions
L-Leucine <=> 4-Methyl-2-oxopentanoate. L-Leucine + 2-Oxoglutarate <=> 4-Methyl-2-oxopentanoate + L-Glutamate (R01090, EC 2.6.1.42). Catalysed by branched-chain amino acid aminotransferase: C0J00_04635.
Enzyme N6-(dihydrolipoyl)lysine => Enzyme N6-(lipoyl)lysine. Enzyme N6-(dihydrolipoyl)lysine + NAD+ <=> Enzyme N6-(lipoyl)lysine + NADH + H+ (R07618, EC 1.8.1.4). Catalysed by dihydrolipoyl dehydrogenase: lpdA (C0J00_09590).
Acetyl-CoA + Acetoacetyl-CoA => (S)-3-Hydroxy-3-methylglutaryl-CoA. (S)-3-Hydroxy-3-methylglutaryl-CoA + CoA <=> Acetyl-CoA + H2O + Acetoacetyl-CoA (R01978, EC 2.3.3.10). Catalysed by hydroxymethylglutaryl-CoA synthase: C0J00_03800.
L-Valine <=> 3-Methyl-2-oxobutanoic acid. L-Valine + 2-Oxoglutarate <=> 3-Methyl-2-oxobutanoic acid + L-Glutamate (R01214, EC 2.6.1.42). Catalysed by branched-chain amino acid aminotransferase: C0J00_04635.
L-Isoleucine <=> (S)-3-Methyl-2-oxopentanoic acid. L-Isoleucine + 2-Oxoglutarate <=> (S)-3-Methyl-2-oxopentanoic acid + L-Glutamate (R02199, EC 2.6.1.42). Catalysed by branched-chain amino acid aminotransferase: C0J00_04635.
